Cellular respiration > oxidative phosphorylation > NADH dehydrogenase complex > module P (proton translocation) > component ND6/NQO10
Glycine max, MapMan bin assignment (MapMan store resource 533)

Identifier: 2.4.1.3.7
Parent bin: Cellular respiration > oxidative phosphorylation > NADH dehydrogenase complex > module P (proton translocation)

Genes assigned to this bin (2):
- afr34314.1
- LOC121175244 (NADH-ubiquinone oxidoreductase chain 6)
